Pathway: D-Amino acid metabolism - Vibrio alginolyticus
KEGG pathway vag00470
Organism: Vibrio alginolyticus (Prokaryotes > Bacteria > other Gammaproteobacteria > Vibrio)
Genes are placed on KEGG's reference pathway by orthology. The organism may not use every step.
Class: Metabolism > Metabolism of other amino acids

[Hydroxyproline degradation, trans-4-hydroxy-L-proline => 2-oxoglutarate (module M00948, complete in this genome)]
1) Hydroxyproline <=> cis-4-Hydroxy-D-proline (R03296, EC 5.1.1.8). Catalysed by 4-hydroxyproline epimerase: N646_0364.
2) cis-4-Hydroxy-D-proline => 1-Pyrroline-4-hydroxy-2-carboxylate. cis-4-Hydroxy-D-proline + Acceptor <=> 1-Pyrroline-4-hydroxy-2-carboxylate + Reduced acceptor (R11428, EC 1.5.99.-). Catalysed by D-hydroxyproline dehydrogenase: N646_0366.
3) 1-Pyrroline-4-hydroxy-2-carboxylate => 2,5-Dioxopentanoate. 1-Pyrroline-4-hydroxy-2-carboxylate + H2O <=> 2,5-Dioxopentanoate + Ammonia (R02280, EC 3.5.4.22). Catalysed by 1-pyrroline-4-hydroxy-2-carboxylate deaminase: N646_0369.
4) 2,5-Dioxopentanoate => 2-Oxoglutarate. 2,5-Dioxopentanoate + NADP+ + H2O <=> 2-Oxoglutarate + NADPH + H+ (R00264, EC 1.2.1.26). Catalysed by 2,5-dioxopentanoate dehydrogenase: N646_0363.

[Further reactions]
- L-Arginine <=> D-Arginine (R00567, EC 5.1.1.10). Catalysed by amino-acid racemase: N646_4334; amino-acid racemase: N646_4376.
- L-Alanine <=> D-Alanine (R00401, EC 5.1.1.1). Catalysed by alanine racemase: N646_1828.
- D-Alanine => D-Alanyl-D-alanine. ATP + 2 D-Alanine <=> ADP + Orthophosphate + D-Alanyl-D-alanine (R01150, EC 6.3.2.4). Catalysed by D-alanine-D-alanine ligase: N646_4283.
- L-Glutamine <=> D-Glutamine (R00579, EC 5.1.1.10). Catalysed by amino-acid racemase: N646_4334; amino-acid racemase: N646_4376.
- D-Glutamine => D-Glutamate. D-Glutamine + H2O <=> D-Glutamate + Ammonia (R01579, EC 3.5.1.2). Catalysed by glutaminase: N646_1713.
- D-Glutamate => UDP-N-acetylmuramoyl-L-alanyl-D-glutamate. ATP + UDP-N-acetylmuramoyl-L-alanine + D-Glutamate <=> ADP + Orthophosphate + UDP-N-acetylmuramoyl-L-alanyl-D-glutamate (R02783, EC 6.3.2.9). Catalysed by UDP-N-acetylmuramoylalanine--D-glutamate ligase: N646_2613.
- D-Glutamate => N-Acetyl-D-glutamate. D-Glutamate + Acetyl-CoA <=> N-Acetyl-D-glutamate + CoA (R13096, EC 2.3.1.-). Catalysed by D-glutamate N-acetyltransferase: N646_3756.
- N-Acetyl-D-glutamate <=> N-Acetyl-L-glutamate (R13097, EC 5.1.1.25). Catalysed by L-Ala-D/L-Glu epimerase / N-acetyl-D-glutamate racemase: N646_3755.
- L-Glutamate <=> D-Glutamate (R00260, EC 5.1.1.3). Catalysed by glutamate racemase: N646_2013.
- L-Serine <=> D-Serine (R00589, EC 5.1.1.10). Catalysed by amino-acid racemase: N646_4334; amino-acid racemase: N646_4376.
- D-Serine <=> Pyruvate. D-Serine <=> Pyruvate + Ammonia (R00221, EC 4.3.1.18). Catalysed by D-serine dehydratase: N646_0285.
- L-Ornithine <=> D-Ornithine (R00672, EC 5.1.1.10). Catalysed by amino-acid racemase: N646_4334; amino-acid racemase: N646_4376.
- D-Phenylalanine => Phenylpyruvate. D-Phenylalanine + H2O + Quinone <=> Phenylpyruvate + Ammonia + Hydroquinone (R01374, EC 1.4.5.1). Catalysed by D-amino-acid dehydrogenase: N646_2778.
- L-Cysteine <=> D-Cysteine (R00903, EC 5.1.1.10). Catalysed by amino-acid racemase: N646_4334; amino-acid racemase: N646_4376.
- LL-2,6-Diaminoheptanedioate <=> meso-2,6-Diaminoheptanedioate (R02735, EC 5.1.1.7). Catalysed by diaminopimelate epimerase: N646_2079.
- meso-2,6-Diaminoheptanedioate => L-Lysine. meso-2,6-Diaminoheptanedioate <=> L-Lysine + CO2 (R00451, EC 4.1.1.20). Catalysed by diaminopimelate decarboxylase: N646_2080, N646_3397.
- L-Lysine <=> D-Lysine (R00460, EC 5.1.1.10). Catalysed by amino-acid racemase: N646_4334; amino-acid racemase: N646_4376.

[Modules complete in this genome]
- Hydroxyproline degradation, trans-4-hydroxy-L-proline => 2-oxoglutarate (M00948)
